RNA degradation - Winogradskyella sp. PG-2
KEGG pathway win03018
Organism: Winogradskyella sp. PG-2 (Prokaryotes > Bacteria > Bacteroidota > Winogradskyella)
Derived from the reference map by orthology, which does not show that the pathway is active here.
Class: Genetic Information Processing > Folding, sorting and degradation

[Genes]
  WPG_0510: enolase [K01689; EC 4.2.1.11]
  WPG_1985: polyribonucleotide nucleotidyltransferase [K00962; EC 2.7.7.8]
  WPG_2255: ATP-dependent RNA helicase RhlE [K11927; EC 5.6.2.7]
  WPG_2479: ATP-dependent RNA helicase RhlE [K11927; EC 5.6.2.7]
  WPG_3424: putative ATP-dependent RNA helicase [K11927; EC 5.6.2.7]
  WPG_1311: 3'-to-5' exoribonuclease RNase R [K12573; EC 3.1.13.1]
  WPG_3077: cold-shock DEAD-box protein A [K05592; EC 5.6.2.7]
  WPG_2626: cold-shock DEAD-box protein A [K05592; EC 5.6.2.7]
  WPG_0149: ATP-dependent DNA helicase RecQ [K03654; EC 5.6.2.4]
  WPG_2674: ATP-dependent DNA helicase, RecQ family [K03654; EC 5.6.2.4]
  WPG_0430: transcription termination factor Rho [K03628]
  WPG_2882: 2',3'-cyclic-nucleotide 2'-phosphodiesterase [K18682; EC 3.1.-.-]
  WPG_3305: 6-phosphofructokinase [K00850; EC 2.7.1.11]
  WPG_3401: chaperone protein DnaK [K04043]
  WPG_2095: heat shock protein 60 family chaperone GroEL [K04077; EC 5.6.1.7]
  WPG_2925: polyphosphate kinase [K00937; EC 2.7.4.1]
  WPG_0292: tRNA nucleotidyltransferase [K00970; EC 2.7.7.19]
